Ap1ar
Organism: Rattus norvegicus (translated from human by orthology)
Evidence: text mining, prediction, high-throughput screens or automatic expansion of pathway diagrams; not curated as such by hand
Identifier: F1M9P0

Text-mined or predicted regulation:
1. Transcription factors without a cited paper, each regulates transcription of Ap1ar: A0A8I5ZMQ8, E2f4, Egr1, Ets1, Fos, Tfap2c, Tp53, Zfp263 [PAZAR, DoRothEA confidence D]; A6IQQ6 [ARACNe-GTEx, ReMap, DoRothEA confidence C]; A6KIC0, Tgif2 [ReMap, DoRothEA confidence D]; Hnf4a [JASPAR, PAZAR, DoRothEA confidence C]